Pathway: Nitrogen metabolism - Methanosalsum zhilinae
KEGG pathway mzh00910
Organism: Methanosalsum zhilinae (Prokaryotes > Archaea > Methanobacteriota > Methanosalsum)
Projected from a reference pathway through KEGG orthologs, so not all of it need apply to this organism.
Class: Metabolism > Energy metabolism

[Reactions]
* Ammonia => L-Glutamine. ATP + L-Glutamate + Ammonia <=> ADP + Orthophosphate + L-Glutamine (R00253, EC 6.3.1.2). Catalysed by glutamine synthetase: Mzhil_0338, Mzhil_0345.
* L-Glutamate <=> Ammonia. L-Glutamate + NAD+ + H2O <=> 2-Oxoglutarate + Ammonia + NADH + H+ (R00243, EC 1.4.1.3). Catalysed by glutamate dehydrogenase (NAD(P)+): Mzhil_0349.
* L-Glutamate <=> Ammonia. L-Glutamate + NADP+ + H2O <=> 2-Oxoglutarate + Ammonia + NADPH + H+ (R00248, EC 1.4.1.3). Catalysed by glutamate dehydrogenase (NAD(P)+): Mzhil_0349.
* CO2 => HCO3-. HCO3- + H+ <=> CO2 + H2O (R10092, EC 4.2.1.1). Catalysed by carbonic anhydrase: Mzhil_0103.
* Hydroxylamine => Ammonia. Ammonia + NAD+ + H2O <=> Hydroxylamine + NADH + H+ (R00143, EC 1.7.99.1). Catalysed by hydroxylamine reductase: Mzhil_1545, Mzhil_1079.
